EMBL GEMs Treponema azotonutricium ZAS 9: Reactions with no subsystem
Organism: Treponema azotonutricium ZAS 9
17 reactions and 18 genes.

reaction | equation | compartment | EC | gene rule | PMID
Alcohol dehydrogenase (propanol) | NAD+ + 1-Propanol ⇌ H+ + NADH + Propanal | cytosol | 1.1.1.202 | WP_015710202.1 | -
CYSS2 | O-Acetyl-L-serine + Thiosulfate → Acetate + S-Sulfo-L-cysteine | cytosol | 2.5.1.47 | WP_015710404.1 | -
SCYSSL | 2 Reduced glutathione + S-Sulfo-L-cysteine ⇌ L-Cysteine + Oxidized glutathione + H+ + Sulfite | cytosol | - | - | -
Biomass reaction | 0.000215957 10-Formyltetrahydrofolate + 0.497466 L-Alanine + 0.000215957 S-Adenosyl-L-methionine + 0.286451 L-Arginine + 0.233442 L-Asparagine + 0.233442 L-Aspartate + 52.4155 ATP + 0.00504062 Calcium + 0.00504062 Chloride + 0.000557809 CoA + 9.68419e-05 Co2+ + 0.129292 CTP + 0.000686609 Cu2+ + 0.0886878 L-Cysteine + 0.0253397 DATP + 0.0261638 DCTP + 0.0261638 DGTP + 0.0253397 DTTP + 0.000215957 FAD + 0.00650293 Fe2+ + 0.00756142 Fe3+ + 0.254849 L-Glutamine + 0.254849 L-Glutamate + 0.59329 Glycine + 0.208303 GTP + 47.0666 H2O + 0.0917461 L-Histidine + 0.281354 L-Isoleucine + 0.189029 Potassium + 0.436303 L-Leucine + 0.332324 L-Lysine + 0.148832 L-Methionine + 0.00840103 Magnesium + 0.000215957 5,10-Methylenetetrahydrofolate + 0.000669178 Mn2+ + 9.68419e-05 Menaquinol 8 + 0.00177318 NAD+ + 0.000432883 NADP+ + 0.179414 L-Phenylalanine + 0.214074 L-Proline + 0.000215957 Pyridoxal 5'-phosphate + 0.000215957 Riboflavin + 0.208977 L-Serine + 0.004201 Sulfate + 0.000215957 5,6,7,8-Tetrahydrofolate + 0.000215957 Thiamine diphosphate + 0.245675 L-Threonine + 0.0550478 L-Tryptophan + 0.133541 L-Tyrosine + 0.0968419 Undecaprenyl-diphospho-N-acetylmuramoyl-(N-acetylglucosamine)-L-ala-D-glu-meso-2,6-diaminopimeloyl-D-ala-D-ala + 0.139553 UTP + 0.409798 L-Valine + 0.000330231 Zinc → 52.2462 ADP + 52.2462 H+ + 52.242 Phosphate + 0.749462 Diphosphate | cytosol | - | - | -
LL-diaminopimelate aminotransferase | LL-2,6-Diaminoheptanedioate + 2-Oxoglutarate → L-Glutamate + H+ + H2O + 2,3,4,5-Tetrahydrodipicolinate | cytosol | 2.6.1.83 | WP_015710691.1 | -
Glutathione peroxidase | Oxidized glutathione + 2 H2O ⇌ 2 Reduced glutathione + Hydrogen peroxide | extracellular space | - | WP_015711979.1 | -
Acetohydroxy acid isomeroreductase | (S)-2-Acetolactate + H+ + NADPH → (R)-2,3-Dihydroxy-3-methylbutanoate + NADP+ | cytosol | 1.1.1.86 | WP_015712524.1 | -
3-ketoacyl-CoA thiolase | 3-Oxotetradecanoyl-CoA + CoA → Acetyl-CoA + Dodecanoyl-CoA (n-C12:0CoA) | cytosol | 2.3.1.9 | - | -
Methylmalonate semialdehyde dehydrogenase | CoA + NAD+ + 2R 2 Methyl 3 oxopropanoate → CO2 + NADH + Propanoyl-CoA | cytosol | - | WP_015709749.1 | -
Phosphoglucosamine mutase | D-Glucosamine 6-phosphate → D-Glucosamine 1-phosphate | cytosol | 5.4.2.10 | WP_015711675.1 | -
Phosphoglycerate mutase | 3-Phospho-D-glycerate ⇌ D-Glycerate 2-phosphate | cytosol | 5.4.2.12 | WP_015710962.1 | -
Carbon monoxide dehydrogenase / acetyl-CoA synthase 2 | H2O + Carbon monoxide + Ferredoxin (oxidized form 4:2) → CO2 + 2 H+ + Ferredoxin (reduced form 4:2) | cytosol | - | WP_015710481.1 and WP_015710483.1 and WP_043923274.1 | -
Ferredoxin : nadp reductase | H+ + NADH + 2 NADP+ + Ferredoxin (reduced form 4:2) → NAD+ + 2 NADPH + Ferredoxin (oxidized form 4:2) | cytosol | - | WP_015709768.1 | -
Nitrogenase | 16 ATP + 16 H2O + 4 Ferredoxin (reduced form 4:2) + Nitrogen → 16 ADP + 6 H+ + H2 + 2 Ammonium + 16 Phosphate + 4 Ferredoxin (oxidized form 4:2) | cytosol | - | (WP_015710518.1 and WP_015710519.1 and WP_015712346.1) or (WP_015710518.1 and WP_015712342.1 and WP_015712346.1) or (WP_015710519.1 and WP_015712343.1 and WP_015712346.1) or (WP_015712342.1 and WP_015712343.1 and WP_015712346.1) | -
Cystathionine g lyase | H2O + L Cystathionine → 2-Oxobutanoate + L-Cysteine + Ammonium | cytosol | - | WP_015712360.1 | -
Cystathionine b lyase | H2O + L Cystathionine → L-Homocysteine + Ammonium + Pyruvate | cytosol | - | WP_015712360.1 | -
Cystathionine b synthase | L-Homocysteine + L-Serine → H2O + L Cystathionine | cytosol | - | - | -